MapMan bin: Cell cycle organisation > cell cycle control > regulation > regulatory helicase (RTEL)
Species: Vanilla planifolia
Database: MapMan bin assignment (PLAZA 5.0)
Identifier: 13.1.2.6
Parent bin: Cell cycle organisation > cell cycle control > regulation

Genes assigned to this bin (1):
- HPP92_022952
